Organism: Oryza sativa ssp. indica
Source: MapMan bin assignment (PLAZA 5.0)

Genes assigned to this bin (1):
- OsR498G0509624200.01

MapMan bin: Photosynthesis > photophosphorylation > photosystem II > assembly > assembly factor (TerC)
Identifier: 1.1.1.3.17
Parent bin: Photosynthesis > photophosphorylation > photosystem II > assembly
